Lyases: carbon-carbon lyases (EC 4.1) in the metabolic network rhea_ORYSJ of Oryza sativa subsp. japonica (Rice)

- phosphopantothenoylcysteine decarboxylase: CO2 + (R)-4'-phosphopantetheine <=> H(+) + N-[(R)-4-phosphopantothenoyl]-L-cysteine [generic compartment 1]. Genes: B1172G12.27-1. EC 4.1.1.36
- CO2 + ethanolamine <=> H(+) + L-serine [generic compartment 1]. Genes: LOC_Os02g33710 or LOC_Os10g01640 or LOC_Os04g04640. EC 4.1.1, 4.1.1.-
- uroporphyrinogen decarboxylase: 4 CO2 + coproporphyrinogen III <=> 4 H(+) + uroporphyrinogen III [generic compartment 1]. Genes: LOC_Os01g43390 or LOC_Os03g21900. EC 4.1.1.37
- pyruvate decarboxylase: CO2 + an aldehyde <=> a 2-oxocarboxylate [generic compartment 1]. Genes: LOC_Os05g39310 or LOC_Os03g18220 or LOC_Os07g49250. EC 4.1.1.1
- 3,4-dihydroxy-2-butanone-4-phosphate synthase: D-ribulose 5-phosphate <=> H(+) + (2S)-2-hydroxy-3-oxobutyl phosphate + formate [generic compartment 1]. Genes: LOC_Os08g37605 or J023020F21. EC 4.1.99.12
- phosphatidylserine decarboxylase: a 1,2-diacyl-sn-glycero-3-phospho-L-serine <=> a 1,2-diacyl-sn-glycero-3-phosphoethanolamine + CO2 [generic compartment 1]. Genes: LOC_Os03g01216 or LOC_Os01g72940. EC 4.1.1.65
- aldehyde oxygenase (deformylating): 2 NADP(+) + formate + a long-chain alkane + H2O <=> 2 NADPH + a long-chain fatty aldehyde + O2 [generic compartment 1]. Genes: LOC4347115 or GL1-2 or LOC9271540 or LOC4330012 or GL1-5 or LOC4331117 or GL1-7 or B1026C12.22 or GL1-9 or GL1-10 or GL1-11. EC 4.1.99.5
- 2-hydroxyacyl-CoA lyase: a 2-hydroxy-3-methyl fatty acyl-CoA <=> a 2-methyl-branched fatty aldehyde + formyl-CoA [generic compartment 1]. Genes: LOC_Os01g32080. EC 4.1.2.63
- tRNA 4-demethylwyosine synthase (AdoMet-dependent): 4-demethylwyosine(37) in tRNA(Phe) + 5'-deoxyadenosine + CO2 + L-methionine + H2O <=> N(1)-methylguanosine(37) in tRNA(Phe) + S-adenosyl-L-methionine + pyruvate [generic compartment 1]. Genes: LOC_Os03g56390. EC 4.1.3.44
- orotidine-5'-phosphate decarboxylase: orotidine 5'-phosphate + H(+) <=> UMP + CO2 [generic compartment 1]. Genes: B1147A04.37 or B1147A04.39. EC 4.1.1.23
- sphinganine-1-phosphate aldolase: sphinganine 1-phosphate <=> phosphoethanolamine + hexadecanal [generic compartment 1]. Genes: LOC_Os01g01080. EC 4.1.2.27
- isocitrate lyase: D-threo-isocitrate <=> succinate + glyoxylate [generic compartment 1]. Genes: LOC4343441. EC 4.1.3.1
- ribulose-bisphosphate carboxylase: D-ribulose 1,5-bisphosphate + O2 <=> 2 H(+) + 2-phosphoglycolate + (2R)-3-phosphoglycerate [generic compartment 1]. Genes: rbcL. EC 4.1.1.39
- ribulose-bisphosphate carboxylase: D-ribulose 1,5-bisphosphate + CO2 + H2O <=> 2 H(+) + 2 (2R)-3-phosphoglycerate [generic compartment 1]. Genes: rbcL. EC 4.1.1.39
- tyrosine decarboxylase: L-tyrosine + H(+) <=> CO2 + tyramine [generic compartment 1]. Genes: LOC4325604. EC 4.1.1.25
- L-tryptophan + H(+) <=> CO2 + tryptamine [generic compartment 1]. Genes: LOC4344636 or LOC_Os07g25590. EC 4.1.1.28
- fructose-bisphosphate aldolase: beta-D-fructose 1,6-bisphosphate <=> D-glyceraldehyde 3-phosphate + dihydroxyacetone phosphate [generic compartment 1]. Genes: FBA1 or LOC107277365 or B1417F08.1-1 or LOC4349897. EC 4.1.2.13
- aromatic-L-amino-acid decarboxylase: 5-hydroxy-L-tryptophan + H(+) <=> CO2 + serotonin [generic compartment 1]. Genes: LOC4344636. EC 4.1.1.28
- adenosylmethionine decarboxylase: S-adenosyl 3-(methylsulfanyl)propylamine + CO2 <=> S-adenosyl-L-methionine + H(+) [generic compartment 1]. Genes: LOC_Os04g42090. EC 4.1.1.50
- diaminopimelate decarboxylase: L-lysine + CO2 <=> H(+) + meso-2,6-diaminopimelate [generic compartment 1]. Genes: LOC_Os02g24354. EC 4.1.1.20
- 2-hydroxyacyl-CoA lyase: an (R)-2-hydroxy-long-chain-fatty acyl-CoA <=> a long-chain fatty aldehyde + formyl-CoA [generic compartment 1]. Genes: LOC_Os01g32080. EC 4.1.2.63
- anthranilate synthase: anthranilate + H(+) + pyruvate + L-glutamate <=> chorismate + L-glutamine [generic compartment 1]. Genes: LOC4334640 or ASA2 or LOC4336076 or LOC4333918. EC 4.1.3.27
- arginine decarboxylase: CO2 + agmatine <=> H(+) + L-arginine [generic compartment 1]. Genes: LOC4334917 or LOC4340008. EC 4.1.1.19
